# Mismatch repair - Congregibacter variabilis
KEGG pathway cvb03430
Organism: Congregibacter variabilis (Prokaryotes > Bacteria > other Gammaproteobacteria > Congregibacter)
The steps and any description are KEGG's general ones. This genome's genes are matched to them by orthology.
Class: Genetic Information Processing > Replication and repair

DNA mismatch repair (MMR) is a highly conserved biological pathway that plays a key role in maintaining genomic stability. MMR corrects DNA mismatches generated during DNA replication, thereby preventing mutations from becoming permanent in dividing cells. MMR also suppresses homologous recombination and was recently shown to play a role in DNA damage signaling. Defects in MMR are associated with genome-wide instability, predisposition to certain types of cancer including HNPCC, resistance to certain chemotherapeutic agents, and abnormalities in meiosis and sterility in mammalian systems. The Escherichia coli MMR pathway has been extensively studied and is well characterized. In E. coli, the mismatch-activated MutS-MutL-ATP complex licenses MutH to incise the nearest unmethylated GATC sequence. UvrD and an exonuclease generate a gap. This gap is filled by pol III and DNA ligase. The GATC sites are then methylated by Dam. Several human MMR proteins have been identified based on their homology to E. coli MMR proteins. These include human homologs of MutS and MutL. Although E. coli MutS and MutL proteins are homodimers, human MutS and MutL homologs are heterodimers. The role of hemimethylated dGATC sites as a signal for strand discrimination is not conserved from E. coli to human. Human MMR is presumed to be nick-directed in vivo, and is thought to discriminate daughter and template strands using a strand-specific nick.

## Genes
mutS (R0135_05345): (GenBank) DNA mismatch repair protein MutS [K03555]
mutL (R0135_14960): (GenBank) DNA mismatch repair endonuclease MutL [K03572]
uvrD (R0135_11605): (GenBank) DNA helicase II [K03657; EC 5.6.2.4]
sbcB (R0135_16955): (GenBank) exodeoxyribonuclease I [K01141; EC 3.1.11.1]
xseA (R0135_00825): (GenBank) exodeoxyribonuclease VII large subunit [K03601; EC 3.1.11.6]
recJ (R0135_00785): (GenBank) single-stranded-DNA-specific exonuclease RecJ [K07462; EC 3.1.-.-]
ssb (R0135_15880): (GenBank) single-stranded DNA-binding protein [K03111]
dnaE (R0135_00100): (GenBank) DNA polymerase III subunit alpha [K02337; EC 2.7.7.7]
dnaN (R0135_11750): (GenBank) DNA polymerase III subunit beta [K02338; EC 2.7.7.7]
dnaX (R0135_03595): (GenBank) DNA polymerase III subunit gamma/tau [K02343; EC 2.7.7.7]
holA (R0135_08410): (GenBank) DNA polymerase III subunit delta [K02340; EC 2.7.7.7]
R0135_03080: DNA polymerase III subunit delta' [K02341; EC 2.7.7.7]
R0135_01445: 3'-5' exonuclease [K02342; EC 2.7.7.7]
dnaQ (R0135_02925): (GenBank) DNA polymerase III subunit epsilon [K02342; EC 2.7.7.7]
R0135_01620: DNA polymerase III subunit chi [K02339; EC 2.7.7.7]
ligA (R0135_02180): (GenBank) NAD-dependent DNA ligase LigA [K01972; EC 6.5.1.2]
